Organism: Prunus mume
Source: PlantRegMap
Method: promoter scan with the factor's binding motif, no further support

Genes with the motif in their promoter (342):
LOC103318673, LOC103319008, LOC103319023, LOC103319077, LOC103319530, LOC103319605, LOC103319631, LOC103319847, LOC103319860, LOC103320011, LOC103320073, LOC103320229, LOC103320231, LOC103320331, LOC103320393, LOC103320604, LOC103320609, LOC103320611, LOC103320633, LOC103320667, LOC103320706, LOC103320832, LOC103320884, LOC103320930, LOC103320943,
LOC103320965, LOC103321012, LOC103321073, LOC103321142, LOC103321144, LOC103321145, LOC103321171, LOC103321204, LOC103321223, LOC103321305, LOC103321506, LOC103321577, LOC103321621, LOC103321660, LOC103321662, LOC103321757, LOC103321796, LOC103321806, LOC103321864, LOC103321877, LOC103321902, LOC103321906, LOC103322150, LOC103322163, LOC103322205,
LOC103322240, LOC103322372, LOC103322469, LOC103322496, LOC103322569, LOC103322635, LOC103322654, LOC103322663, LOC103322724, LOC103322770, LOC103322796, LOC103322809, LOC103322824, LOC103322985, LOC103323160, LOC103323223, LOC103323234, LOC103323305, LOC103323327, LOC103323383, LOC103323516, LOC103323772, LOC103323785, LOC103323923, LOC103323952,
LOC103323993, LOC103324314, LOC103324368, LOC103324434, LOC103324448, LOC103324516, LOC103324519, LOC103324563, LOC103324580, LOC103324607, LOC103324780, LOC103324923, LOC103325099, LOC103325100, LOC103325319, LOC103325355, LOC103325396, LOC103325401, LOC103325543, LOC103325551, LOC103325630, LOC103325692, LOC103325744, LOC103326282, LOC103326557,
LOC103326601, LOC103326717, LOC103326959, LOC103327099, LOC103327109, LOC103327170, LOC103327231, LOC103327237, LOC103327259, LOC103327273, LOC103327298, LOC103327313, LOC103327330, LOC103327437, LOC103327589, LOC103327678, LOC103327811, LOC103327864, LOC103327940, LOC103327979, LOC103328046, LOC103328091, LOC103328248, LOC103328250, LOC103328486,
LOC103328594, LOC103328620, LOC103328635, LOC103328673, LOC103328688, LOC103328758, LOC103328909, LOC103328911, LOC103328988, LOC103329020, LOC103329034, LOC103329339, LOC103329340, LOC103329728, LOC103329764, LOC103330027, LOC103330166, LOC103330231, LOC103330277, LOC103330340, LOC103330359, LOC103330360, LOC103330557, LOC103330601, LOC103330606,
LOC103330624, LOC103330628, LOC103330629, LOC103330685, LOC103330733, LOC103330753, LOC103330900, LOC103330901, LOC103331063, LOC103331210, LOC103331473, LOC103331500, LOC103331580, LOC103331696, LOC103331821, LOC103331857, LOC103332036, LOC103332053, LOC103332217, LOC103332232, LOC103332311, LOC103332678, LOC103332824, LOC103332966, LOC103333090,
LOC103333092, LOC103333175, LOC103333295, LOC103333362, LOC103333373, LOC103333545, LOC103333568, LOC103333632, LOC103333739, LOC103333817, LOC103333863, LOC103333923, LOC103334049, LOC103334100, LOC103334123, LOC103334135, LOC103334285, LOC103334454, LOC103334505, LOC103334611, LOC103334675, LOC103334795, LOC103334820, LOC103334907, LOC103334923,
LOC103334978, LOC103335104, LOC103335213, LOC103335799, LOC103335805, LOC103335818, LOC103335917, LOC103336090, LOC103336099, LOC103336136, LOC103336194, LOC103336266, LOC103336319, LOC103336332, LOC103336409, LOC103336510, LOC103336560, LOC103336711, LOC103336725, LOC103336982, LOC103337165, LOC103337182, LOC103337193, LOC103337343, LOC103337563,
LOC103337673, LOC103337723, LOC103337744, LOC103337866, LOC103337886, LOC103337898, LOC103338211, LOC103338296, LOC103338350, LOC103338482, LOC103338554, LOC103338619, LOC103338690, LOC103338744, LOC103338750, LOC103338751, LOC103338835, LOC103338865, LOC103338870, LOC103339032, LOC103339042, LOC103339243, LOC103339564, LOC103339693, LOC103339725,
LOC103339835, LOC103339842, LOC103340009, LOC103340040, LOC103340193, LOC103340205, LOC103340379, LOC103340477, LOC103340502, LOC103340519, LOC103340531, LOC103340688, LOC103340890, LOC103340946, LOC103341132, LOC103341303, LOC103341307, LOC103341414, LOC103341634, LOC103341681, LOC103341688, LOC103341721, LOC103341870, LOC103341895, LOC103341984,
LOC103342145, LOC103342158, LOC103342163, LOC103342179, LOC103342241, LOC103342242, LOC103342333, LOC103342372, LOC103342421, LOC103342670, LOC103342729, LOC103342730, LOC103342969, LOC103343167, LOC103343328, LOC103343357, LOC103343417, LOC103343576, LOC103343643, LOC103343662, LOC103343695, LOC103343814, LOC103344065, LOC103344097, LOC103344146,
LOC103344150, LOC103344174, LOC103344221, LOC103344356, LOC103344608, LOC103344716, LOC107880104, LOC107880119, LOC107880126, LOC107880132, LOC107880276, LOC107880316, LOC107880346, LOC107880348, LOC107880558, LOC107880685, LOC107880695, LOC107880786, LOC107880813, LOC107880896, LOC107880905, LOC107880970, LOC107881017, LOC107881127, LOC107881137,
LOC107881153, LOC107881252, LOC107881362, LOC107881383, LOC107881432, LOC107881439, LOC107881460, LOC107881485, LOC107881534, LOC107881671, LOC107881806, LOC107881902, TRNAA-UGC, TRNAF-GAA, TRNAH-GUG, TRNAP-UGG, TRNAT-AGU

Regulon: LOC103331540 targets
Product: Integrase-type DNA-binding superfamily protein
